L-kynurenine degradation in Intrasporangium chromatireducens Q5-1

Class: Amino-acid degradation. Proteins placed by automatic annotation (unreviewed entries).

Sub-pathway: L-alanine and anthranilate from L-kynurenine
Step 1 of 1: kynureninase (EC 3.7.1.3). Genes: kynU (N864_18060, W9GKH3)
  L-kynurenine + H2O = anthranilate + L-alanine + H(+) [RHEA:16813]
  3-hydroxy-L-kynurenine + H2O = 3-hydroxyanthranilate + L-alanine + H(+) [RHEA:25143]
